Pathway: Glucosinolate biosynthesis - Quercus suber (cork oak)
KEGG pathway qsu00966
Organism: Quercus suber (cork oak) (Eukaryotes > Plants > Eudicots > Beech family)
Projected from a reference pathway through KEGG orthologs, so not all of it need apply to this organism.
Class: Metabolism > Biosynthesis of other secondary metabolites

[Reactions]
L-Leucine <=> 4-Methyl-2-oxopentanoate. L-Leucine + 2-Oxoglutarate <=> 4-Methyl-2-oxopentanoate + L-Glutamate (R01090, EC 2.6.1.42). Catalysed by branched-chain amino acid aminotransferase: 111996702, 111996732, 112016125, 111990233, 111990237.
L-Valine <=> 3-Methyl-2-oxobutanoic acid. L-Valine + 2-Oxoglutarate <=> 3-Methyl-2-oxobutanoic acid + L-Glutamate (R01214, EC 2.6.1.42). Catalysed by branched-chain amino acid aminotransferase: 111996702, 111996732, 112016125, 111990233, 111990237.
L-Isoleucine <=> (S)-3-Methyl-2-oxopentanoic acid. L-Isoleucine + 2-Oxoglutarate <=> (S)-3-Methyl-2-oxopentanoic acid + L-Glutamate (R02199, EC 2.6.1.42). Catalysed by branched-chain amino acid aminotransferase: 111996702, 111996732, 112016125, 111990233, 111990237.
Indolylmethylthiohydroximate => Indolylmethyl-desulfoglucosinolate. Indolylmethylthiohydroximate + UDP-glucose <=> Indolylmethyl-desulfoglucosinolate + UDP (R08164, EC 2.4.1.195). Catalysed by N-hydroxythioamide S-beta-glucosyltransferase: 112003654, 111993958, 112022933, 112030019.
2-(2'-Methylthio)ethylmalic acid <=> 3-(2'-Methylthio)ethylmalic acid (R08620, EC 4.2.1.170). Catalysed by 3-isopropylmalate/(R)-2-methylmalate dehydratase large subunit: 111996529.
2-Oxo-5-methylthiopentanoic acid <=> Homomethionine. 2-Oxo-5-methylthiopentanoic acid + L-Amino acid <=> Homomethionine + 2-Oxo acid (R08622, EC 2.6.1.-). Catalysed by branched-chain amino acid aminotransferase: 111996702, 111996732, 112016125, 111990233, 111990237.
4-Methylthiobutylthiohydroximate => 3-Methylthiopropyl-desulfoglucosinolate. 4-Methylthiobutylthiohydroximate + UDP-glucose <=> 3-Methylthiopropyl-desulfoglucosinolate + UDP (R08668, EC 2.4.1.195). Catalysed by N-hydroxythioamide S-beta-glucosyltransferase: 112003654, 111993958, 112022933, 112030019.
2-(3'-Methylthio)propylmalic acid <=> 3-(3'-Methylthio)propylmalic acid (R08624, EC 4.2.1.170). Catalysed by 3-isopropylmalate/(R)-2-methylmalate dehydratase large subunit: 111996529.
2-Oxo-6-methylthiohexanoic acid <=> Dihomomethionine. 2-Oxo-6-methylthiohexanoic acid + L-Amino acid <=> Dihomomethionine + 2-Oxo acid (R08626, EC 2.6.1.-). Catalysed by branched-chain amino acid aminotransferase: 111996702, 111996732, 112016125, 111990233, 111990237.
2-(4'-Methylthio)butylmalic acid <=> 3-(4'-Methylthio)butylmalic acid (R08628, EC 4.2.1.170). Catalysed by 3-isopropylmalate/(R)-2-methylmalate dehydratase large subunit: 111996529.
2-(5'-Methylthio)pentylmalic acid <=> 3-(5'-Methylthio)pentylmalic acid (R08634, EC 4.2.1.170). Catalysed by 3-isopropylmalate/(R)-2-methylmalate dehydratase large subunit: 111996529.
2-(6'-Methylthio)hexylmalic acid <=> 3-(6'-Methylthio)hexylmalic acid (R08641, EC 4.2.1.170). Catalysed by 3-isopropylmalate/(R)-2-methylmalate dehydratase large subunit: 111996529.
2-(7'-Methylthio)heptylmalic acid <=> 3-(7'-Methylthio)heptylmalic acid (R08645, EC 4.2.1.170). Catalysed by 3-isopropylmalate/(R)-2-methylmalate dehydratase large subunit: 111996529.
Phenylacetothiohydroximate => Benzyl-desulfoglucosinolate. UDP-glucose + Phenylacetothiohydroximate <=> UDP + Desulfoglucotropeolin (R03213, EC 2.4.1.195). Catalysed by N-hydroxythioamide S-beta-glucosyltransferase: 112003654, 111993958, 112022933, 112030019.
